Organism: Oryza punctata
Source: OpunctataCyc enzyme list, placed on PMN pathways by enzyme name (computationally predicted pathway/genome database)

Reaction steps:
1. NAD+ + NADPH <=> NADH + NADP+ (EC 1.6.1.2, 1.6.1.1, 1.6.1.3)
   no enzyme is linked to this step in the database
   follows step 3
2. NAD+ + ATP => H+ + NADP+ + ADP (EC 2.7.1, 2.7.1.23)
   enzyme: NAD kinase, encoded by OPUNC09G05740, OPUNC01G43300, OPUNC11G05050, OPUNC11G05060, OPUNC11G05280, OPUNC11G08890, OPUNC11G08900, OPUNC05G13070
   follows step 3
3. NADP+ + H2O => NAD+ + phosphate (EC 3.1.3.108; location: periplasm (sensu Gram-negative Bacteria), cytosol)
   no enzyme is linked to this step in the database
   follows step 1
4. 4 H+ [out] + NAD+ [in] + a ubiquinol <=> 5 H+ [in] + NADH [in] + a ubiquinone (EC 7.1.1.2; location: inner membrane (sensu Gram-negative Bacteria))
   enzyme: NADH:ubiquinone oxidoreductase (H+-transporting), encoded by OPUNC01G28990, OPUNC01G29720, OPUNC01G30040, OPUNC08G13660, OPUNC08G17970, OPUNC08G21330, OPUNC08G21510, OPUNC08G21520, OPUNC09G03450, OPUNC09G13020, OPUNC09G18470, OPUNC01G43100, OPUNC01G43120, OPUNC02G15850, OPUNC02G17130, OPUNC10G17980, OPUNC10G18220, OPUNC02G34450, OPUNC03G02170, OPUNC03G06460, OPUNC12G04310, OPUNC03G14480, OPUNC12G12570, OPUNC12G12600, OPUNC12G12630, OPUNC12G12640, OPUNC12G12710, OPUNC03G27310, OPUNC12G12750, OPUNC03G29010, OPUNC03G32810, OPUNC03G33970, OPUNC05G19880, OPUNC05G21240, OPUNC01G11460, OPUNC07G14000, OPUNC07G19150, OPUNC07G22490, OPUNC07G22630, OPUNC07G22840, OPUNC07G22860
   enzyme: NADH:ubiquinone oxidoreductase, encoded by OPUNC01G34800, OPUNC11G03520, OPUNC05G10370, OPUNC06G06940, OPUNC06G22870, OPUNC07G17780, OPUNC08G02360
5. NADH + ATP => H+ + NADPH + ADP (EC 2.7.1, 2.7.1.86)
   no enzyme is linked to this step in the database
   follows step 6
6. NADPH + H2O => NADH + phosphate (EC 3.1.3)
   no enzyme is linked to this step in the database
   follows step 4

Genes (56): OPUNC09G05740, OPUNC01G43300, OPUNC11G05050, OPUNC11G05060, OPUNC11G05280, OPUNC11G08890, OPUNC11G08900, OPUNC05G13070, OPUNC01G28990, OPUNC01G29720, OPUNC01G30040, OPUNC08G13660, OPUNC08G17970, OPUNC08G21330, OPUNC08G21510, OPUNC08G21520, OPUNC09G03450, OPUNC01G34800, OPUNC09G13020, OPUNC09G18470, OPUNC01G43100, OPUNC01G43120, OPUNC02G15850, OPUNC02G17130, OPUNC10G17980, OPUNC10G18220, OPUNC11G03520, OPUNC02G34450, OPUNC03G02170, OPUNC03G06460, OPUNC12G04310, OPUNC03G14480, OPUNC12G12570, OPUNC12G12600, OPUNC12G12630, OPUNC12G12640, OPUNC12G12710, OPUNC03G27310, OPUNC12G12750, OPUNC03G29010, OPUNC03G32810, OPUNC03G33970, OPUNC05G10370, OPUNC05G19880, OPUNC05G21240, OPUNC06G06940, OPUNC01G11460, OPUNC06G22870, OPUNC07G14000, OPUNC07G17780, OPUNC07G19150, OPUNC07G22490, OPUNC07G22630, OPUNC07G22840, OPUNC07G22860, OPUNC08G02360

This is the pathway NAD/NADH phosphorylation and dephosphorylation

Identifier: PWY-5083
Pathway class: NAD Metabolism
Linked pathways: NAD+ -> NAD de novo biosynthesis I (from aspartate)
Evidence in the reference record: computational

Summary (from the reference record of this pathway):
General Background The pyridine nucleotides coenzymes NAD and NADP are omnipresent in all living organisms and are involved in a vast amount of reactions with an enormous variety of corresponding enzymes (>17% of all classified enzymes). The majority of these enzymes exhibit absolute stereospecificity, and use the coenzymes as acceptors for a hydride ion (H-) or an equivalent thereof originating from the reaction substrate. In most cases there is a specific interaction between the enzyme and the coenzyme, causing a change in the coenzyme stereochemistry. Based on this fact the pyridine nucleotide coenzymes are sometimes referred to as "cosubstrates" [PMID 3157549]. The dynamics and regulative aspects of both phosphorylation and desphosphorylation of NAD and NADH are not well understood. Whereas the importance of e.g. NAD(H) and NADP(H) is obvious through their close involvement in energy metabolism and reductive biosynthesis, their interconversion and the role of some of the participating enzymes requires further research. About This Pathway NAD kinases are found in all organisms indicating a crucial role for this enzyme. The enzymes have been discussed in the context of maintaining a physiological balance of reactive oxygen species (ROS) generated in mitochondria [PMID 15247403], where significant changes in the NADP+/NAD+ ratio arte observed upon oxidative stress [PMID 11337409]. On the other side a novel NADH kinase has been identified in Arabidopsis which is not associated with mitochondria and related metabolic processes. This NADH kinase has been discussed in connection with an increased metabolic flexibility of nicotinamide metabolism by uncoupling NADP+ synthesis from the redox status of the corresponding pool. However, further research is required to precisely describe its physiological role in the cell [PMID 15347288]. The interconversion of NAD+ to NAD(H) can be performed by two enzymes that are included in this pathway, the NAD(P) transhydrogenase (E.C. 1.6.1.1) where another pyridine nucleotide redox carrier is the acceptor of the hydride ion [PMID 10548498], and the NADH-ubiquinone oxidoreductase (E.C. 1.6.5.3), (also referred to as complex I), which couples oxidation of NAD(H) to the reduction of ubiquinone (and vice versa) [PMID 12837548]. The hydrolysis of NADP and NADPH in plants is carried out by corresponding phosphatases in dependence on the plant developmental stages and metabolic requirements. The NADP phosphatase activity correlates with the dormancy state of Avena sativa caryopses being involved in the maintenance of steady ratios of NADP and NADPH during seed imbibition, in spite of likewise increased NAD kinase activities [PMID 10944152]. While all of the processes and reactions mentioned so far are universal, the last two enzymes in this pathway have been described only in certain eukaryotic organisms. NADH kinase has been described only in green plants and several yeast species [PMID 15347288, 642063, 642066], and NADPH phosphatase was described only in Zea mays [PMID 16658848].
